Organism: Oryza brachyantha
Source: MapMan bin assignment (PLAZA 5.0)

DOM34-HBS1 aberrant detection complex (3):
LOC102702748, LOC102719665, OB04G36640

Ribosome-associated (RQC) complex (3):
- LOC102708859 (nuclear export mediator factor NEMF)
- LOC102709593 (transcription factor 25)
- LOC102707460 (E3 ubiquitin-protein ligase listerin)

Peptidyl-tRNA hydrolase (1):
- LOC102707668 (ankyrin repeat and zinc finger domain-containing protein 1)

MapMan bin: Protein biosynthesis > mRNA quality control > NGD No-Go Decay
Identifier: 17.3.3
Parent bin: Protein biosynthesis > mRNA quality control
Child terms with annotated genes: Protein biosynthesis > mRNA quality control > NGD No-Go Decay > DOM34-HBS1 aberrant mRNA detection complex (3); Protein biosynthesis > mRNA quality control > NGD No-Go Decay > Ribosome-associated Quality Control (RQC) complex (3); Protein biosynthesis > mRNA quality control > NGD No-Go Decay > peptidyl-tRNA hydrolase (VMS1) (1)
